3-deoxy-D-manno-octulosonate biosynthesis in Sodalis glossinidius str. 'morsitans'

Class: Carbohydrate biosynthesis. Proteins placed by automatic annotation (unreviewed entries).

Sub-pathway: 3-deoxy-D-manno-octulosonate from D-ribulose 5-phosphate
Step 3 of 3: 3-deoxy-manno-octulosonate-8-phosphatase (EC 3.1.3.45). Genes: SG0203 (Q2NWJ7)
  3-deoxy-alpha-D-manno-2-octulosonate-8-phosphate + H2O = 3-deoxy-alpha-D-manno-oct-2-ulosonate + phosphate [RHEA:11500]
